DNA replication - Pseudomonas coronafaciens pv. oryzae
KEGG pathway pcof03030
Organism: Pseudomonas coronafaciens pv. oryzae (Prokaryotes > Bacteria > other Gammaproteobacteria > Pseudomonas)
Genes are placed on KEGG's reference pathway by orthology. The organism may not use every step.
Class: Genetic Information Processing > Replication and repair

Genes:
  POR16_03785: 3'-5' exonuclease [K02342; EC 2.7.7.7]
  dnaQ (POR16_15895): DNA polymerase III subunit epsilon [K02342; EC 2.7.7.7]
  POR16_23165: 3'-5' exonuclease [K02342; EC 2.7.7.7]
  dnaE (POR16_17440): DNA polymerase III subunit alpha [K02337; EC 2.7.7.7]
  POR16_15565: DNA polymerase III subunit gamma/tau [K02343; EC 2.7.7.7]
  POR16_16505: DNA polymerase III subunit delta' [K02341; EC 2.7.7.7]
  POR16_03245: DNA polymerase III subunit delta [K02340; EC 2.7.7.7]
  POR16_18800: DNA polymerase III subunit chi [K02339; EC 2.7.7.7]
  dnaN (POR16_25415): DNA polymerase III subunit beta [K02338; EC 2.7.7.7]
  dnaB (POR16_02650): replicative DNA helicase [K02314; EC 5.6.2.3]
  dnaB (POR16_20410): replicative DNA helicase [K02314; EC 5.6.2.3]
  POR16_22810: DNA primase [K02316; EC 2.7.7.101]
  POR16_20465: single-stranded DNA-binding protein [K03111]
  ssb (POR16_21890): single-stranded DNA-binding protein [K03111]
  ssb (POR16_26065): single-stranded DNA-binding protein [K03111]
  rnhA (POR16_15910): ribonuclease HI [K03469; EC 3.1.26.4]
  rnhB (POR16_17445): ribonuclease HII [K03470; EC 3.1.26.4]
  polA (POR16_01025): DNA polymerase I [K02335; EC 2.7.7.7]
  ligA (POR16_15605): NAD-dependent DNA ligase LigA [K01972; EC 6.5.1.2]
  ligB (POR16_23600): NAD-dependent DNA ligase LigB [K01972; EC 6.5.1.2]
